Pathway: Ribosome - Mesoplasma tabanidae
KEGG pathway mtab03010
Organism: Mesoplasma tabanidae (Prokaryotes > Bacteria > Mycoplasmatota > Mesoplasma)
Projected from a reference pathway through KEGG orthologs, so not all of it need apply to this organism.
Class: Genetic Information Processing > Translation

## Genes
rplA (MTABA_v1c06570): large subunit ribosomal protein L1 [K02863]
rplJ (MTABA_v1c06520): large subunit ribosomal protein L10 [K02864]
rplK (MTABA_v1c06580): large subunit ribosomal protein L11 [K02867]
rplM (MTABA_v1c05380): large subunit ribosomal protein L13 [K02871]
rplN (MTABA_v1c01400): large subunit ribosomal protein L14 [K02874]
rplO (MTABA_v1c01480): large subunit ribosomal protein L15 [K02876]
rplP (MTABA_v1c01370): large subunit ribosomal protein L16 [K02878]
rplQ (MTABA_v1c01570): large subunit ribosomal protein L17 [K02879]
rplR (MTABA_v1c01460): large subunit ribosomal protein L18 [K02881]
rplS (MTABA_v1c05890): large subunit ribosomal protein L19 [K02884]
rplT (MTABA_v1c02000): large subunit ribosomal protein L20 [K02887]
rplU (MTABA_v1c04950): large subunit ribosomal protein L21 [K02888]
rplV (MTABA_v1c01350): large subunit ribosomal protein L22 [K02890]
rplW (MTABA_v1c01320): large subunit ribosomal protein L23 [K02892]
rplX (MTABA_v1c01410): large subunit ribosomal protein L24 [K02895]
rpmA (MTABA_v1c04930): large subunit ribosomal protein L27 [K02899]
rpmB (MTABA_v1c02380): large subunit ribosomal protein L28 [K02902]
rpmC (MTABA_v1c01380): large subunit ribosomal protein L29 [K02904]
rplC (MTABA_v1c01300): large subunit ribosomal protein L3 [K02906]
rpmE (MTABA_v1c06860): large subunit ribosomal protein L31 [K02909]
rpmF (MTABA_v1c04470): large subunit ribosomal protein L32 [K02911]
rpmG (MTABA_v1c00920): large subunit ribosomal protein L33 [K02913]
rpmG (MTABA_v1c04310): large subunit ribosomal protein L33 [K02913]
rpmH (MTABA_v1c07380): large subunit ribosomal protein L34 [K02914]
rpmI (MTABA_v1c01990): large subunit ribosomal protein L35 [K02916]
rplD (MTABA_v1c01310): large subunit ribosomal protein L4 [K02926]
rplE (MTABA_v1c01420): large subunit ribosomal protein L5 [K02931]
rplF (MTABA_v1c01450): large subunit ribosomal protein L6 [K02933]
rplL (MTABA_v1c06510): large subunit ribosomal protein L7/L12 [K02935]
rplI (MTABA_v1c00860): large subunit ribosomal protein L9 [K02939]
rpsJ (MTABA_v1c01290): small subunit ribosomal protein S10 [K02946]
rpsK (MTABA_v1c01550): small subunit ribosomal protein S11 [K02948]
rpsL (MTABA_v1c06730): small subunit ribosomal protein S12 [K02950]
rpsM (MTABA_v1c01540): small subunit ribosomal protein S13 [K02952]
rpsN (MTABA_v1c01430): small subunit ribosomal protein S14 [K02954]
rpsO (MTABA_v1c02980): small subunit ribosomal protein S15 [K02956]
rpsP (MTABA_v1c05920): small subunit ribosomal protein S16 [K02959]
rpsQ (MTABA_v1c01390): small subunit ribosomal protein S17 [K02961]
rpsR (MTABA_v1c00850): small subunit ribosomal protein S18 [K02963]
rpsS (MTABA_v1c01340): small subunit ribosomal protein S19 [K02965]
rpsB (MTABA_v1c06130): small subunit ribosomal protein S2 [K02967]
rpsT (MTABA_v1c04130): 30S ribosomal protein S20 [K02968]
rpsU (MTABA_v1c04060): small subunit ribosomal protein S21 [K02970]
rpsC (MTABA_v1c01360): small subunit ribosomal protein S3 [K02982]
rpsD (MTABA_v1c06350): small subunit ribosomal protein S4 [K02986]
rpsE (MTABA_v1c01470): small subunit ribosomal protein S5 [K02988]
rpsF (MTABA_v1c00830): small subunit ribosomal protein S6 [K02990]
rpsG (MTABA_v1c06720): small subunit ribosomal protein S7 [K02992]
rpsH (MTABA_v1c01440): small subunit ribosomal protein S8 [K02994]
rpsI (MTABA_v1c05370): small subunit ribosomal protein S9 [K02996]
